Target: TF
Organism: Homo sapiens
Evidence: text mining, prediction, high-throughput screens or automatic expansion of pathway diagrams; not curated as such by hand
Identifier: P02787
Protein name: Serotransferrin

Text-mined or predicted regulation:
1. AR (Androgen receptor) induces transcription of TF [ExTRI; PMID 11250938, 17011549]
2. NR2F1 (COUP transcription factor 1) represses transcription of TF [TFactS, DoRothEA confidence D; PMID 7610049, 8706718]
3. AHR (Aryl hydrocarbon receptor) induces transcription of TF [ExTRI; PMID 10620335]
4. BCL3 (B-cell lymphoma 3 protein) induces transcription of TF [ExTRI; PMID 9694711]
5. CEBPG (CCAAT/enhancer-binding protein gamma) induces transcription of TF [ExTRI; PMID 12939601]
6. CLOCK (Circadian locomoter output cycles protein kaput) induces transcription of TF [ExTRI; PMID 23291174]
7. SCX (Basic helix-loop-helix transcription factor scleraxis) induces transcription of TF [GEREDB; PMID 15831523]
8. STAT3 (Signal transducer and activator of transcription 3) induces transcription of TF [GEREDB; PMID 11259367]
9. TCF4 (Transcription factor 4) induces transcription of TF [GEREDB; PMID 16425294]
10. Transcription factors without a cited paper, each regulates transcription of TF: CEBPB [ENCODE-proximal, RegNetwork, TRED, DoRothEA confidence D]; CTCF, MITF [PAZAR, DoRothEA confidence D]; EP300, FOXA2, SREBF1 [ENCODE-proximal]; HHEX, MBD4, MYBL2, SOX13, TGIF2 [ReMap, DoRothEA confidence D]; MYB, NFIC [RegNetwork, TRED, DoRothEA confidence D]; TAL1 [ENCODE-distal]
11. Transcription factors without a cited paper, each induces transcription of TF: FOXA1 [ENCODE-proximal, ORegAnno, DoRothEA confidence D]